Glycerophospholipid metabolism in Anaerococcus lactolyticus ATCC 51172

Class: Membrane lipid metabolism. Proteins placed by automatic annotation (unreviewed entries).

Member: glycerol-3-phosphate dehydrogenase [NAD(P)(+)] (EC 1.1.1.94); glycerol-3-phosphate dehydrogenase (NAD(+)) (EC 1.1.1.8). Genes: gpsA (HMPREF0072_0358, C2BDD8)
  sn-glycerol 3-phosphate + NAD(+) = dihydroxyacetone phosphate + NADH + H(+) [RHEA:11092]
  sn-glycerol 3-phosphate + NADP(+) = dihydroxyacetone phosphate + NADPH + H(+) [RHEA:11096]
